Carbon fixation pathways in prokaryotes - Pseudoalteromonas phenolica
KEGG pathway pphe00720
Organism: Pseudoalteromonas phenolica (Prokaryotes > Bacteria > other Gammaproteobacteria > Pseudoalteromonas)
The steps and any description are KEGG's general ones. This genome's genes are matched to them by orthology.
Class: Metabolism > Energy metabolism

## Phosphate acetyltransferase-acetate kinase pathway, acetyl-CoA => acetate (module M00579, complete in this genome)
1) Acetyl-CoA <=> Acetyl phosphate. Acetyl-CoA + Orthophosphate <=> CoA + Acetyl phosphate (R00230, EC 2.3.1.8). Catalysed by phosphate acetyltransferase: PP2015_1397.
2) Acetyl phosphate <=> Acetate. ATP + Acetate <=> ADP + Acetyl phosphate (R00315, EC 2.7.2.1). Catalysed by acetate kinase: PP2015_1398.

## Reductive citrate cycle (Arnon-Buchanan cycle) (module M00173, partly present)
1) Acetyl-CoA => Pyruvate. Reaction R01196 or R10866. No gene is listed for this step.
2) Pyruvate => Phosphoenolpyruvate. ATP + Pyruvate + H2O <=> AMP + Phosphoenolpyruvate + Orthophosphate (R00199, EC 2.7.9.2). Catalysed by pyruvate, water dikinase: PP2015_4226.
3) Phosphoenolpyruvate => Oxaloacetate. Orthophosphate + Oxaloacetate <=> H2O + Phosphoenolpyruvate + CO2 (R00345, EC 4.1.1.31). Catalysed by phosphoenolpyruvate carboxylase: PP2015_4118.
4) Oxaloacetate => (S)-Malate. (S)-Malate + NAD+ <=> Oxaloacetate + NADH + H+ (R00342, EC 1.1.1.37). Catalysed by malate dehydrogenase: PP2015_2765.
5) (S)-Malate <=> Fumarate. (S)-Malate <=> Fumarate + H2O (R01082, EC 4.2.1.2). Catalysed by fumarate hydratase, class I: PP2015_1255; fumarate hydratase, class II: PP2015_1257.
6) Fumarate <=> Succinate. Quinone + Succinate <=> Hydroquinone + Fumarate (R02164, EC 1.3.5.1). Catalysed by succinate dehydrogenase flavoprotein subunit: PP2015_1760; succinate dehydrogenase iron-sulfur subunit: PP2015_1759; succinate dehydrogenase cytochrome b subunit: PP2015_1762, PP2015_671; succinate dehydrogenase membrane anchor subunit: PP2015_1761, PP2015_672.
7) Succinate => Succinyl-CoA. ATP + Succinate + CoA <=> ADP + Orthophosphate + Succinyl-CoA (R00405, EC 6.2.1.5). Catalysed by succinyl-CoA synthetase alpha subunit: PP2015_1755; succinyl-CoA synthetase beta subunit: PP2015_1756.
8) Succinyl-CoA => 2-Oxoglutarate. Reaction R01197. No gene is listed for this step.
9) 2-Oxoglutarate => Isocitrate. Isocitrate + NADP+ <=> 2-Oxoglutarate + CO2 + NADPH + H+ (R00267, EC 1.1.1.42). Catalysed by isocitrate dehydrogenase: PP2015_1489.
10) Isocitrate => cis-Aconitate. Isocitrate <=> cis-Aconitate + H2O (R01900, EC 4.2.1.3). Catalysed by aconitate hydratase 2 / 2-methylisocitrate dehydratase: PP2015_1706.
11) cis-Aconitate => Citrate. Citrate <=> cis-Aconitate + H2O (R01325, EC 4.2.1.3). Catalysed by aconitate hydratase 2 / 2-methylisocitrate dehydratase: PP2015_1706.
12) Citrate => (3S)-Citryl-CoA. Reaction R01322. No gene is listed for this step.
13) (3S)-Citryl-CoA => Oxaloacetate + Acetyl-CoA. Reaction R00354. No gene is listed for this step.

## Further reactions
  Acetyl-CoA => Malonyl-CoA. ATP + Acetyl-CoA + HCO3- <=> ADP + Orthophosphate + Malonyl-CoA (R00742, EC 6.4.1.2). Catalysed by acetyl-CoA carboxylase, biotin carboxylase subunit: PP2015_232; acetyl-CoA carboxylase carboxyl transferase subunit alpha: PP2015_2304; acetyl-CoA carboxylase carboxyl transferase subunit beta: PP2015_2080; acetyl-CoA carboxylase biotin carboxyl carrier protein: PP2015_233.
  Acetoacetyl-CoA => Acetyl-CoA. 2 Acetyl-CoA <=> CoA + Acetoacetyl-CoA (R00238, EC 2.3.1.9). Catalysed by acetyl-CoA C-acetyltransferase: PP2015_1689.
  10-Formyltetrahydrofolate => 5,10-Methenyltetrahydrofolate. 5,10-Methenyltetrahydrofolate + H2O <=> 10-Formyltetrahydrofolate + H+ (R01655, EC 3.5.4.9). Catalysed by methylenetetrahydrofolate dehydrogenase (NADP+) / methenyltetrahydrofolate cyclohydrolase: PP2015_2545.
  5,10-Methenyltetrahydrofolate => 5,10-Methylenetetrahydrofolate. 5,10-Methylenetetrahydrofolate + NADP+ <=> 5,10-Methenyltetrahydrofolate + NADPH (R01220, EC 1.5.1.5). Catalysed by methylenetetrahydrofolate dehydrogenase (NADP+) / methenyltetrahydrofolate cyclohydrolase: PP2015_2545.
  Acetate => Acetyl-CoA. ATP + Acetate + CoA <=> AMP + Diphosphate + Acetyl-CoA (R00235, EC 6.2.1.1). Catalysed by acetyl-CoA synthetase: PP2015_530.

## Modules complete in this genome
  Phosphate acetyltransferase-acetate kinase pathway, acetyl-CoA => acetate (M00579)
